Butanoate metabolism in Enterobacter ludwigii UW5
Subsystem of AGORA2 Enterobacter ludwigii UW5, a genome-scale metabolic model of Enterobacter ludwigii UW5, version 2.01. It holds 7 reactions and 8 genes.

reaction | equation | compartment | EC | gene rule | PMID
3HBCOAE: (S)-3-Hydroxybutanoyl-coa[c] 3-epimerase | (S)-3-hydroxybutanoyl-CoA(4-) <=> (R)-3-hydroxybutanoyl-CoA(4-) | cytosol | 5.1.2.3 | Enterobacter_ludwigii_UW5__.RAST.CDS.203 or Enterobacter_ludwigii_UW5__.RAST.CDS.3734 | -
ACLDC: acetolactate decarboxylase | (S)-2-Acetolactate + H+ => (R)-Acetoin + CO2 | cytosol | 4.1.1.5 | Enterobacter_ludwigii_UW5__.RAST.CDS.1596 | -
ACTNDH: acetoin dehydrogenase complex | (R)-Acetoin + CoA + NAD+ <=> Acetaldehyde + Acetyl-CoA + H+ + NADH | cytosol | 2.3.1.190 | - | -
BTDD_RR: R R butanediol dehydrogenase | R R 2 3 Butanediol + NAD+ <=> (R)-Acetoin + H+ + NADH | cytosol | 1.1.1.4 | Enterobacter_ludwigii_UW5__.RAST.CDS.1598 | -
ACOAD1: acyl-CoA dehydrogenase (butanoyl-CoA) | crotonoyl-CoA(4-) + H+ + NADH <=> Butanoyl-CoA + NAD+ | cytosol | 1.3.8.1 | Enterobacter_ludwigii_UW5__.RAST.CDS.1228 | -
BDH: (R)-3-Hydroxybutanoate:NAD+ oxidoreductase | (R)-3-hydroxybutyrate + NAD+ <=> Acetoacetate + H+ + NADH | cytosol | 1.1.1.30 | Enterobacter_ludwigii_UW5__.RAST.CDS.2379 | -
SSALxr: succinate-semialdehyde dehydrogenase (NAD), reversible | H2O + NAD+ + Succinic semialdehyde <=> 2 H+ + NADH + Succinate | cytosol | 1.2.1.16, 1.2.1.24 | Enterobacter_ludwigii_UW5__.RAST.CDS.943 or Enterobacter_ludwigii_UW5__.RAST.CDS.2724 | -

Genes: Enterobacter_ludwigii_UW5__.RAST.CDS.203, Enterobacter_ludwigii_UW5__.RAST.CDS.3734, Enterobacter_ludwigii_UW5__.RAST.CDS.1596, Enterobacter_ludwigii_UW5__.RAST.CDS.1228, Enterobacter_ludwigii_UW5__.RAST.CDS.2379, Enterobacter_ludwigii_UW5__.RAST.CDS.1598, Enterobacter_ludwigii_UW5__.RAST.CDS.943, Enterobacter_ludwigii_UW5__.RAST.CDS.2724